Organism: Zea mays CML247
Source: MaizeGDB_E2P2_CML247 E2P2 pathway table (computationally predicted pathway/genome database)

Reaction steps:
1. glycerone phosphate + D-glyceraldehyde 3-phosphate <=> β-D-fructofuranose 1,6-bisphosphate (EC 4.1.2.13)
   enzyme: fructose-bisphosphate aldolase, encoded by Zm00023ab085940, Zm00023ab129490, Zm00023ab148230, Zm00023ab162970, Zm00023ab176540, Zm00023ab206600, Zm00023ab256320, Zm00023ab344800, Zm00023ab376250, Zm00023ab392370, Zm00023ab397420, Zm00023ab419650, Zm00023ab442070
   follows step 9
2. β-D-fructofuranose 1,6-bisphosphate + H2O => β-D-fructofuranose 6-phosphate + phosphate (EC 3.1.3.11; location: periplasm (sensu Gram-negative Bacteria), cytosol)
   enzyme: fructose-bisphosphatase, encoded by Zm00023ab012880, Zm00023ab150690, Zm00023ab359060, Zm00023ab400440
3. β-D-fructofuranose 6-phosphate + D-glyceraldehyde 3-phosphate <=> D-erythrose 4-phosphate + D-xylulose 5-phosphate (EC 2.2.1.1)
   enzyme: transketolase, encoded by Zm00023ab089150, Zm00023ab247150, Zm00023ab389140
4. D-xylulose 5-phosphate <=> D-ribulose 5-phosphate (EC 5.1.3.1)
   enzyme: ribulose-phosphate 3-epimerase, encoded by Zm00023ab006410, Zm00023ab327400, Zm00023ab413520
   follows step 12
5. D-ribulose 5-phosphate + ATP => H+ + D-ribulose-1,5-bisphosphate + ADP (EC 2.7.1.19)
   enzyme: phosphoribulokinase, encoded by Zm00023ab074080, Zm00023ab193610, Zm00023ab258840
   follows step 13
6. D-ribulose-1,5-bisphosphate + CO2 + H2O => 2 3-phospho-D-glycerate + 2 H+ (EC 4.1.1.39)
   enzyme: ribulose-bisphosphate carboxylase, encoded by Zm00023ab026350, Zm00023ab040500, Zm00023ab050460, Zm00023ab095570, Zm00023ab203090, Zm00023ab276550, Zm00023ab290610, Zm00023ab391260, Zm00023ab444640, Zm00023ab448630, Zm00023ab449910, Zm00023ab450050, Zm00023ab450700, Zm00023ab451150
7. 3-phospho-D-glycerate + ATP <=> 3-phospho-D-glyceroyl phosphate + ADP (EC 2.7.2.3)
   enzyme: phosphoglycerate kinase, encoded by Zm00023ab049030, Zm00023ab154600, Zm00023ab239670, Zm00023ab300580, Zm00023ab363360
8. 3-phospho-D-glyceroyl phosphate + NADPH + H+ => D-glyceraldehyde 3-phosphate + phosphate + NADP+ (EC 1.2.1.13)
   enzyme: glyceraldehyde-3-phosphate dehydrogenase (NADP(+)) (phosphorylating), encoded by Zm00023ab002810, Zm00023ab082800, Zm00023ab436610, Zm00023ab436650, Zm00023ab436690
9. D-glyceraldehyde 3-phosphate <=> glycerone phosphate (EC 5.3.1.1)
   enzyme: triose-phosphate isomerase, encoded by Zm00023ab106810, Zm00023ab117750, Zm00023ab127620, Zm00023ab131900, Zm00023ab189980, Zm00023ab310570, Zm00023ab329270, Zm00023ab345960, Zm00023ab378690
10. D-sedoheptulose 1,7-bisphosphate <=> glycerone phosphate + D-erythrose 4-phosphate (EC 4.1.2.13)
   no enzyme is linked to this step in the database
11. H2O + D-sedoheptulose 1,7-bisphosphate => D-sedoheptulose 7-phosphate + phosphate (EC 3.1.3.37)
   enzyme: sedoheptulose-bisphosphatase, encoded by Zm00023ab151600
12. D-sedoheptulose 7-phosphate + D-glyceraldehyde 3-phosphate <=> D-ribose 5-phosphate + D-xylulose 5-phosphate (EC 2.2.1.1)
   enzyme: transketolase, encoded by Zm00023ab089150, Zm00023ab247150, Zm00023ab389140
13. D-ribose 5-phosphate <=> D-ribulose 5-phosphate (EC 5.3.1.6)
   enzyme: ribose-5-phosphate isomerase, encoded by Zm00023ab030240, Zm00023ab167070, Zm00023ab219540, Zm00023ab309940

Genes (64): Zm00023ab085940, Zm00023ab129490, Zm00023ab148230, Zm00023ab162970, Zm00023ab176540, Zm00023ab206600, Zm00023ab256320, Zm00023ab344800, Zm00023ab376250, Zm00023ab392370, Zm00023ab397420, Zm00023ab419650, Zm00023ab442070, Zm00023ab012880, Zm00023ab150690, Zm00023ab359060, Zm00023ab400440, Zm00023ab089150, Zm00023ab247150, Zm00023ab389140, Zm00023ab006410, Zm00023ab327400, Zm00023ab413520, Zm00023ab074080, Zm00023ab193610, Zm00023ab258840, Zm00023ab026350, Zm00023ab040500, Zm00023ab050460, Zm00023ab095570, Zm00023ab203090, Zm00023ab276550, Zm00023ab290610, Zm00023ab391260, Zm00023ab444640, Zm00023ab448630, Zm00023ab449910, Zm00023ab450050, Zm00023ab450700, Zm00023ab451150, Zm00023ab049030, Zm00023ab154600, Zm00023ab239670, Zm00023ab300580, Zm00023ab363360, Zm00023ab002810, Zm00023ab082800, Zm00023ab436610, Zm00023ab436650, Zm00023ab436690, Zm00023ab106810, Zm00023ab117750, Zm00023ab127620, Zm00023ab131900, Zm00023ab189980, Zm00023ab310570, Zm00023ab329270, Zm00023ab345960, Zm00023ab378690, Zm00023ab151600, Zm00023ab030240, Zm00023ab167070, Zm00023ab219540, Zm00023ab309940

The pathway described above is: Calvin-Benson-Bassham cycle

Identifier: CALVIN-PWY
Synonyms: photosynthetic dark reactions; photosynthetic CO2 fixation; reductive pentose phosphate pathway; Calvin cycle; photosynthesis - dark reaction; carbon fixation; Calvin-Benson cycle
Pathway class: Autotrophic CO2 Fixation; Sugar Biosynthesis
Evidence in the reference record: computational

Summary (from the reference record of this pathway):
General Information: Rubisco (ribulose bisphosphate carboxylase/oxygenase) is a bifunctional enzyme that catalyzes both the carboxylation and oxygenation of D-ribulose-1,5-bisphosphate (RuBP). The carboxylation process is generally known as CO2 fixation (this pathway) whereas the oxygenation process is known as photorespiration (photorespiration). This pathway is the only pathway in plants that can catalyze the net fixation of CO2. Indeed, globally through the action of the metabolic process, three molecules CO2 are combined along with one Pi into a three-carbon sugar phosphate (D-glyceraldehyde 3-phosphate and glycerone phosphate, which interconvert and are also known as triose-P). This cycle occurs in the stroma of the chloroplasts. It is composed of 13 reactions catalyzed by 11 enzymes. The pathway has three distinct phases: (i) one of the major steps of the pathway is the carboxylation of RuBP by Rubisco into two molecules of 3-phospho-D-glycerate; (ii) the reduction of 3-phospho-D-glycerate into triose-P; and (iii) the regeneration of the primary acceptor RuBP. As a result, it takes three turns of the cycle to generate one net molecule of triose-P. This triose-P can have several fates: it can be used (i) to generate more RuBP (five turns of the cycle will generate an additional RuBP molecule if triose-P is reinvested); (ii) to produce starch in the chloroplast (see starch biosynthesis); (iii) to produce sucrose (see PWYQT-4428); or (iv) to be converted into 3-phospho-D-glycerate, thereby generating ATP and reductant [NAD(P)H] (Note: the latter two conversions occur in the cytosol and require triose-P to be exported from the chloroplast via the phosphate translocator in exchange from Pi from the cytosol). The Calvin cycle has many regulatory points of control, some of which are reviewed in. Three factors will be noted here that determine the rate of cycling of the pathway: (i) the rate of utilization of triose-P for the synthesis of carbohydrates and other compounds, (ii) light by way of the electron transport at the level of the redox regulation by the thioredoxin system, the modulation of enzymatic activity by NADPH and ATP, and changes in stromal pH and Mg2+; and (iii) the regulation of Rubisco by CO2 (of which the regulation by CPDQT-10 is an element; see CA1P biosynthesis).
